A KEGG organism pathway
Organism: Nostoc flagelliforme (Prokaryotes > Bacteria > Cyanobacteriota > Nostoc)
Projected from a reference pathway through KEGG orthologs, so not all of it need apply to this organism.

[Genes]
COO91_03733: DPO3A1, DNA polymerase III subunit alpha [K02337; EC 2.7.7.7]
COO91_06023: DPO3A1, DNA polymerase III subunit alpha [K02337; EC 2.7.7.7]
COO91_06756: DPO3G, DNA polymerase III subunit gamma/tau [K02343; EC 2.7.7.7]
COO91_01760: DPO3D2, DNA polymerase III subunit delta' [K02341; EC 2.7.7.7]
COO91_04188: DPO3D1, DNA polymerase III subunit delta [K02340; EC 2.7.7.7]
COO91_00120: DPO3B, DNA polymerase III subunit beta [K02338; EC 2.7.7.7]
COO91_03448: DPO3B, DNA polymerase III subunit beta [K02338; EC 2.7.7.7]
COO91_01304: dnaB, replicative DNA helicase [K02314; EC 5.6.2.3]
COO91_01357: dnaB, replicative DNA helicase [K02314; EC 5.6.2.3]
COO91_02553: Replicative DNA helicase [K02314; EC 5.6.2.3]
COO91_06357: dnaB, replicative DNA helicase [K02314; EC 5.6.2.3]
COO91_06478: Replicative DNA helicase [K02314; EC 5.6.2.3]
COO91_07998: dnaB, replicative DNA helicase [K02314; EC 5.6.2.3]
COO91_08101: dnaB, replicative DNA helicase [K02314; EC 5.6.2.3]
COO91_08418: dnaB, replicative DNA helicase [K02314; EC 5.6.2.3]
COO91_09646: dnaB, replicative DNA helicase [K02314; EC 5.6.2.3]
COO91_09704: dnaB, replicative DNA helicase [K02314; EC 5.6.2.3]
COO91_10352: dnaB, replicative DNA helicase [K02314; EC 5.6.2.3]
COO91_10403: dnaB, replicative DNA helicase [K02314; EC 5.6.2.3]
COO91_10809: dnaB, replicative DNA helicase [K02314; EC 5.6.2.3]
COO91_03344: dnaG, DNA primase [K02316; EC 2.7.7.101]
COO91_05405: ssb, single-strand DNA-binding protein [K03111]
COO91_00662: rnhA, ribonuclease HI [K03469; EC 3.1.26.4]
COO91_04517: rnhB, ribonuclease HII [K03470; EC 3.1.26.4]
COO91_00592: DNA ligase [K01972; EC 6.5.1.2]

The pathway described above: DNA replication - Nostoc flagelliforme
KEGG pathway nfl03030
Class: Genetic Information Processing > Replication and repair
